Thymidylate biosynthesis in Saprospira grandis Lewin

Genome GCF_000250635.1 (Bacteroidota); 3 of 7 orthologous groups present.

- Dcd, dCTP deaminase (COG0717; EC 3.5.4.13): SGRA_RS13350 (WP_015693264.1, 178 aa)
  dCTP + H2O + H(+) = dUTP + NH4(+)
- Dut, dUTP pyrophosphatase (dUTPase) (COG0756; EC 3.6.1.23): SGRA_RS17485 (WP_015694141.1, 144 aa)
  dUTP + H2O = dUMP + diphosphate + H(+)
- ThyA, Thymidylate synthase (COG0207; EC 2.1.1.45): SGRA_RS00435 (WP_014373094.1, 264 aa)
  dUMP + (6R)-5,10-methylene-5,6,7,8-tetrahydrofolate = 7,8-dihydrofolate + dTMP
Not found in this genome: NrdD (COG1328), Dut2 (COG4508), ThyX (COG1351), Tmk (COG0125)
